Organism: Momordica charantia. Proteins placed by automatic annotation (unreviewed entries).

Other members. Genes: LOC111007086 (A0A6J1C1B2), LOC111018547 (A0A6J1D9U9)

Pathway: biotin biosynthesis (cofactor biosynthesis) in Momordica charantia.
